CTP biosynthesis via de novo pathway in Roseospira goensis

Class: Pyrimidine metabolism. Proteins placed by automatic annotation (unreviewed entries).

Sub-pathway: UDP from UMP (UMPK route)
Step 1 of 1: UMP kinase (EC 2.7.4.22). Genes: pyrH (GGD88_001321, A0A7W6WKM4)
  UMP + ATP = UDP + ADP [RHEA:24400]

Sub-pathway: CTP from UDP
Step 2 of 2: CTP synthase (glutamine hydrolyzing) (EC 6.3.4.2). Genes: pyrG (GGD88_002170, A0A7W6WKU5)
  UTP + L-glutamine + ATP + H2O = CTP + L-glutamate + ADP + phosphate + 2 H(+) [RHEA:26426]
  UTP + NH4(+) + ATP = CTP + ADP + phosphate + 2 H(+) [RHEA:16597]
  L-glutamine + H2O = L-glutamate + NH4(+) [RHEA:15889]
